UMP biosynthesis via salvage pathway in Allobosea caraganae

Class: Pyrimidine metabolism. Proteins placed by automatic annotation (unreviewed entries).

Sub-pathway: UMP from uracil
Step 1 of 1: uracil phosphoribosyltransferase (EC 2.4.2.9). Genes: upp (DWE98_15675, A0A370L505)
  UMP + diphosphate = 5-phospho-alpha-D-ribose 1-diphosphate + uracil [RHEA:13017]
